Organism: Acer truncatum
Source: MapMan bin assignment (PLAZA 5.0)

Genes assigned to this bin (1):
- Atru.chr4.3103

MapMan bin: Protein biosynthesis > organelle machinery > plastidial ribosome > small ribosomal subunit proteome > component psRPS1
Identifier: 17.7.2.2.1
Parent bin: Protein biosynthesis > organelle machinery > plastidial ribosome > small ribosomal subunit proteome
